Flagellar assembly - Edwardsiella ictaluri
KEGG pathway eic02040
Organism: Edwardsiella ictaluri (Prokaryotes > Bacteria > Enterobacteria > Edwardsiella)
Projected from a reference pathway through KEGG orthologs, so not all of it need apply to this organism.
Class: Cellular Processes > Cell motility

## Genes
* NT01EI_2419: flagellar hook-basal body complex protein FliE, putative [K02408]
* NT01EI_2421: flagellar M-ring protein FliF, putative [K02409]
* NT01EI_2422: flagellar motor switch protein FliG, putative [K02410]
* NT01EI_2423: flagellar assembly protein FliH, putative [K02411]
* NT01EI_2424: flagellum-specific ATP synthase, putative [K02412; EC 7.4.2.8]
* NT01EI_2425: flagellar export protein FliJ, putative [K02413]
* NT01EI_2426: flagellar hook-length control protein, putative [K02414]
* NT01EI_2427: flagellar basal body-associated protein, putative [K02415]
* NT01EI_2428: flagellar motor switch protein FliM, putative [K02416]
* NT01EI_2429: flagellar motor switch protein FliN, putative [K02417]
* NT01EI_2430: flagellar biosynthesis protein, putative [K02418]
* NT01EI_2431: flagellar biosynthetic protein FliP, putative [K02419]
* NT01EI_2432: flagellar biosynthetic protein FliQ, putative [K02420]
* NT01EI_2433: flagellar biosynthetic protein FliR, putative [K02421]
* NT01EI_1342: flagellar protein FlhE, putative [K03516]
* NT01EI_1341: flagellar biosynthesis protein FlhA, putative [K02400]
* NT01EI_1340: flagellar biosynthetic protein FlhB, putative [K02401]
* NT01EI_1345: flagella basal body P-ring formation protein FlgA, putative [K02386]
* NT01EI_1346: flagellar basal-body rod protein FlgB, putative [K02387]
* NT01EI_1347: flagellar basal-body rod protein FlgC, putative [K02388]
* NT01EI_1348: basal-body rod modification protein FlgD [K02389]
* NT01EI_1349: flagellar hook protein FlgE [K02390]
* NT01EI_1350: flagellar basal-body rod protein FlgF, putative [K02391]
* NT01EI_1351: flagellar basal-body rod protein FlgG, putative [K02392]
* NT01EI_1352: flagellar L-ring protein FlgH, putative [K02393]
* NT01EI_1353: flagellar P-ring protein FlgI [K02394]
* NT01EI_1354: flagellar rod assembly protein/muramidase FlgJ, putative [K02395]
* NT01EI_1355: flagellar hook-associated protein FlgK, putative [K02396]
* NT01EI_1356: flagellar hook-associated protein 3, putative [K02397]
* NT01EI_2403: flagellin [K02406]
* NT01EI_2405: flagellin [K02406]
* NT01EI_2407: flagellin [K02406]
* NT01EI_2410: flagellin [K02406]
* NT01EI_2414: flagellar hook-associated protein 2, putative [K02407]
* NT01EI_2415: flagellar protein FliS, putative [K02422]
* NT01EI_2416: flagellar protein FliT [K02423]
* NT01EI_1454: chemotaxis protein MotA [K02556]
* NT01EI_1455: OmpA family gene [K02557]
* NT01EI_1344: negative regulator of flagellin synthesis FlgM, putative [K02398]
* NT01EI_1343: flagella synthesis protein FlgN [K02399]
* NT01EI_1697: bacterial extracellular solute-binding protein, family 3 [K02424]
* NT01EI_2401: protein FliZ, putative [K02425]
* NT01EI_0524: RNA polymerase sigma factor RpoD, putative [K03086]
* NT01EI_1452: Flagellar transcriptional activator (FlhD) [K02403]
* NT01EI_1453: Flagellar transcriptional activator (FlhC) [K02402]
* NT01EI_0573: RNA polymerase sigma-54 factor, putative [K03092]
* NT01EI_2402: flagellar operon sigma factor FliA, putative [K02405]
